Organism: Desulfobulbus oligotrophicus. Proteins placed by automatic annotation (unreviewed entries).

Sub-pathway: pyridoxine 5'-phosphate from D-erythrose 4-phosphate
Step 3 of 5: phosphoserine transaminase (EC 2.6.1.52). Genes: serC (HP555_10535, A0A7T5VED0)
  O-phospho-L-serine + 2-oxoglutarate = 3-phosphooxypyruvate + L-glutamate [RHEA:14329]
  4-(phosphooxy)-L-threonine + 2-oxoglutarate = (R)-3-hydroxy-2-oxo-4-phosphooxybutanoate + L-glutamate [RHEA:16573]
Step 5 of 5: pyridoxine 5'-phosphate synthase (EC 2.6.99.2). Genes: pdxJ (HP555_13265, A0A7T5VF45)
  3-amino-2-oxopropyl phosphate + 1-deoxy-D-xylulose 5-phosphate = pyridoxine 5'-phosphate + phosphate + 2 H2O + H(+) [RHEA:15265]

Pathway: pyridoxine 5'-phosphate biosynthesis (cofactor biosynthesis) in Desulfobulbus oligotrophicus.
